A KEGG organism pathway
Organism: Microbacterium arborescens (Prokaryotes > Bacteria > Actinomycetota > Microbacterium)
Derived from the reference map by orthology, which does not show that the pathway is active here.

[Reactions]
  1D-myo-Inositol 3-phosphate => myo-Inositol. 1D-myo-Inositol 3-phosphate + H2O <=> myo-Inositol + Orthophosphate (R01187, EC 3.1.3.25). Catalysed by myo-inositol-1(or 4)-monophosphatase: QUC20_00535, QUC20_03890.
  1-Phosphatidyl-D-myo-inositol => Inositol 1-phosphate. 1-Phosphatidyl-D-myo-inositol + H2O <=> Inositol 1-phosphate + 1,2-Diacyl-sn-glycerol (R03332, EC 3.1.4.3). Catalysed by phospholipase C: QUC20_00615.
  Inositol 1-phosphate => myo-Inositol. Inositol 1-phosphate + H2O <=> myo-Inositol + Orthophosphate (R01185, EC 3.1.3.25). Catalysed by myo-inositol-1(or 4)-monophosphatase: QUC20_00535, QUC20_03890.
  myo-Inositol <=> 2,4,6/3,5-Pentahydroxycyclohexanone. myo-Inositol + NAD+ <=> 2,4,6/3,5-Pentahydroxycyclohexanone + NADH + H+ (R01183, EC 1.1.1.18). Catalysed by myo-inositol 2-dehydrogenase / D-chiro-inositol 1-dehydrogenase: iolG (QUC20_02730).
  2,4,6/3,5-Pentahydroxycyclohexanone <=> 3D-3,5/4-Trihydroxycyclohexane-1,2-dione. 2,4,6/3,5-Pentahydroxycyclohexanone <=> 3D-3,5/4-Trihydroxycyclohexane-1,2-dione + H2O (R02782, EC 4.2.1.44). Catalysed by inosose dehydratase: QUC20_02725.
  3D-3,5/4-Trihydroxycyclohexane-1,2-dione => 5-Deoxy-D-glucuronate. 3D-3,5/4-Trihydroxycyclohexane-1,2-dione + H2O <=> 5-Deoxy-D-glucuronate (R08603, EC 3.7.1.22). Catalysed by 3D-(3,5/4)-trihydroxycyclohexane-1,2-dione acylhydrolase (decyclizing): iolD (QUC20_02720).
  5-Deoxy-D-glucuronate <=> 2-Deoxy-5-keto-D-gluconic acid (R08503, EC 5.3.1.30). Catalysed by 5-deoxy-glucuronate isomerase: iolB (QUC20_02715).
  2-Deoxy-5-keto-D-gluconic acid => 2-Deoxy-5-keto-D-gluconic acid 6-phosphate. 2-Deoxy-5-keto-D-gluconic acid + ATP <=> 2-Deoxy-5-keto-D-gluconic acid 6-phosphate + ADP (R05661, EC 2.7.1.92). Catalysed by 5-dehydro-2-deoxygluconokinase: iolC (QUC20_02700).
  3-Oxopropanoate => Acetyl-CoA. 3-Oxopropanoate + CoA + NAD+ <=> Acetyl-CoA + CO2 + NADH + H+ (R00705, EC 1.2.1.18, 1.2.1.27). Catalysed by malonate-semialdehyde dehydrogenase (acetylating) / methylmalonate-semialdehyde dehydrogenase: QUC20_02710.
  3-Oxopropanoate => Acetyl-CoA. 3-Oxopropanoate + CoA + NADP+ <=> Acetyl-CoA + CO2 + NADPH + H+ (R00706, EC 1.2.1.18). Catalysed by malonate-semialdehyde dehydrogenase (acetylating) / methylmalonate-semialdehyde dehydrogenase: QUC20_02710.
  Glycerone phosphate => D-Glyceraldehyde 3-phosphate. D-Glyceraldehyde 3-phosphate <=> Glycerone phosphate (R01015, EC 5.3.1.1). Catalysed by triosephosphate isomerase (TIM): QUC20_00960, QUC20_02360, tpiA (QUC20_06095).
  myo-Inositol 4-phosphate => myo-Inositol. myo-Inositol 4-phosphate + H2O <=> myo-Inositol + Orthophosphate (R01186, EC 3.1.3.25). Catalysed by myo-inositol-1(or 4)-monophosphatase: QUC20_00535, QUC20_03890.
  1D-chiro-Inositol <=> 1-Keto-D-chiro-inositol. 1D-chiro-Inositol + NAD+ <=> 1-Keto-D-chiro-inositol + NADH + H+ (R09951, EC 1.1.1.369). Catalysed by myo-inositol 2-dehydrogenase / D-chiro-inositol 1-dehydrogenase: iolG.

Name of this pathway: Inositol phosphate metabolism - Microbacterium arborescens
KEGG pathway mark00562
Class: Metabolism > Carbohydrate metabolism
